One carbon pool by folate - Roseomonas cutis
KEGG pathway rcd00670
Organism: Roseomonas cutis (Prokaryotes > Bacteria > Alphaproteobacteria > Roseomonas)
Derived from the reference map by orthology, which does not show that the pathway is active here.
Only part of this genome's gene assignments is listed here.
Class: Metabolism > Metabolism of cofactors and vitamins

[Reactions]
- L-Methionine => S-Adenosyl-L-methionine. Orthophosphate + Diphosphate + S-Adenosyl-L-methionine <=> ATP + L-Methionine + H2O (R00177, EC 2.5.1.6). Catalysed by S-adenosylmethionine synthetase: metK (LPC08_04530).
- Tetrahydrofolate <=> 5,10-Methylenetetrahydrofolate. [Protein]-S8-aminomethyldihydrolipoyllysine + Tetrahydrofolate <=> Dihydrolipoylprotein + 5,10-Methylenetetrahydrofolate + Ammonia (R04125, EC 2.1.2.10). Catalysed by glycine cleavage system T protein (aminomethyltransferase): gcvT (LPC08_12380).
- 5,10-Methenyltetrahydrofolate => Folinic acid. Folinic acid <=> 5,10-Methenyltetrahydrofolate + H2O (R02300, EC 2.1.2.10). Catalysed by glycine cleavage system T protein (aminomethyltransferase): gcvT.
- 10-Formyltetrahydrofolate => Tetrahydrofolate. 10-Formyltetrahydrofolate + H2O <=> Formate + Tetrahydrofolate (R00944, EC 3.5.1.10). Catalysed by formyltetrahydrofolate deformylase: purU (LPC08_13145).

[Other genes on the map]
- lpdA (LPC08_01420): dihydrolipoyl dehydrogenase [K00382; EC 1.8.1.4]
- lpdA (LPC08_09375): dihydrolipoyl dehydrogenase [K00382; EC 1.8.1.4]
